One subsystem of SRR22360832_bin.23 (ParkinsonLab/Chicken_microbiome), a genome-scale metabolic model of Candidatus Scatosoma pullistercoris: 3 reactions and 2 genes.

reaction | equation | compartment | EC | gene rule | PMID
Formate:tetrahydrofolate ligase (ADP-forming) | ATP + Formate + Tetrahydrofolate → ADP + Phosphate + 10-Formyltetrahydrofolate | cytosol | 6.3.4.3 | k141_116827_599_2242 | -
5,10-Methylenetetrahydrofolate:glycine hydroxymethyltransferase | H2O + Glycine + 5-10-Methylenetetrahydrofolate ⇌ L-Serine + Tetrahydrofolate | cytosol | 2.1.2.1 | k141_227055_1411_176 | -
5,10-methylenetetrahydromethanopterin:glycine hydroxymethyltransferase | L-Serine + H4MPT → H2O + Glycine + 5,10-Methylenetetrahydromethanopterin | cytosol | 2.1.2.1 | k141_227055_1411_176 | - Closed in the default model.

Genes: k141_116827_599_2242, k141_227055_1411_176

Subsystem: folate polyglutamylation